# Vancomycin resistance - Geomonas paludis
KEGG pathway gpl01502
Organism: Geomonas paludis (Prokaryotes > Bacteria > Thermodesulfobacteriota > Geomonas)
Projected from a reference pathway through KEGG orthologs, so not all of it need apply to this organism.
Class: Human Diseases > Drug resistance: antimicrobial

## Genes
* M1B72_19265: D-alanine--D-alanine ligase [K01921; EC 6.3.2.4]
* alr (M1B72_03270): alanine racemase [K01775; EC 5.1.1.1]
* M1B72_19300: UDP-N-acetylmuramoyl-tripeptide--D-alanyl-D-alanine ligase [K01929; EC 6.3.2.10]
* mraY (M1B72_19295): phospho-N-acetylmuramoyl-pentapeptide-transferase [K01000; EC 2.7.8.13]
* murG (M1B72_19280): undecaprenyldiphospho-muramoylpentapeptide beta-N-acetylglucosaminyltransferase [K02563; EC 2.4.1.227]
